Lipid IV(A) biosynthesis in Leptotrichia trevisanii

Class: Glycolipid biosynthesis. Proteins placed by automatic annotation (unreviewed entries).

Sub-pathway: lipid IV(A) from (3R)-3-hydroxytetradecanoyl-[acyl-carrier-protein] and UDP-N-acetyl-alpha-D-glucosamine
Step 1 of 6: acyl-[acyl-carrier-protein]--UDP-N-acetylglucosamine O-acyltransferase (EC 2.3.1.129). Genes: lpxA (JMUB3870_1404, A0A510L005)
  a (3R)-hydroxyacyl-[ACP] + UDP-N-acetyl-alpha-D-glucosamine = a UDP-3-O-[(3R)-3-hydroxyacyl]-N-acetyl-alpha-D-glucosamine + holo-[ACP] [RHEA:67812]
Step 2 of 6: UDP-3-O-acyl-N-acetylglucosamine deacetylase (EC 3.5.1.108). Genes: lpxC (JMUB3870_1402, A0A510K637)
  a UDP-3-O-[(3R)-3-hydroxyacyl]-N-acetyl-alpha-D-glucosamine + H2O = a UDP-3-O-[(3R)-3-hydroxyacyl]-alpha-D-glucosamine + acetate [RHEA:67816]
Step 6 of 6: tetraacyldisaccharide 4'-kinase (EC 2.7.1.130). Genes: lpxK (JMUB3870_0185, A0A510JXV5)
  a lipid A disaccharide + ATP = a lipid IVA + ADP + H(+) [RHEA:67840]
